Protein homeostasis > ubiquitin-proteasome system > ubiquitin-fold protein deconjugation > ubiquitin deconjugation > OTU deubiquitinase activities > deubiquitinase (OTU5)
Cardamine hirsuta, MapMan bin assignment (PLAZA 5.0)

Identifier: 19.2.3.1.2.4
Parent bin: Protein homeostasis > ubiquitin-proteasome system > ubiquitin-fold protein deconjugation > ubiquitin deconjugation > OTU deubiquitinase activities

Genes assigned to this bin (1):
- CARHR173230
